Thiamine diphosphate biosynthesis in Methylocystis hirsuta

Class: Cofactor biosynthesis. Proteins placed by automatic annotation (unreviewed entries).

Sub-pathway: thiamine phosphate from 4-amino-2-methyl-5-diphosphomethylpyrimidine and 4-methyl-5-(2-phosphoethyl)-thiazole
Step 1 of 1: thiamine phosphate synthase (EC 2.5.1.3). Genes: D1O30_01945 (A0A3M9XUH9)
  4-methyl-5-(2-phosphooxyethyl)-thiazole + 4-amino-2-methyl-5-(diphosphooxymethyl)pyrimidine + H(+) = thiamine phosphate + diphosphate [RHEA:22328]
  2-(2-carboxy-4-methylthiazol-5-yl)ethyl phosphate + 4-amino-2-methyl-5-(diphosphooxymethyl)pyrimidine + 2 H(+) = thiamine phosphate + CO2 + diphosphate [RHEA:47848]
  2-[(2R,5Z)-2-carboxy-4-methylthiazol-5(2H)-ylidene]ethyl phosphate + 4-amino-2-methyl-5-(diphosphooxymethyl)pyrimidine + 2 H(+) = thiamine phosphate + CO2 + diphosphate [RHEA:47844]

Sub-pathway: thiamine diphosphate from thiamine phosphate
Step 1 of 1: thiamine-phosphate kinase (EC 2.7.4.16). Genes: thiL (D1O30_10785, A0A3M9XXC2)
  thiamine phosphate + ATP = thiamine diphosphate + ADP [RHEA:15913]

Not placed at a step:
Member: phosphomethylpyrimidine synthase (EC 4.1.99.17). Genes: thiC (D1O30_11970, A0A3M9XQT5)
  5-amino-1-(5-phospho-beta-D-ribosyl)imidazole + S-adenosyl-L-methionine = 4-amino-2-methyl-5-(phosphooxymethyl)pyrimidine + CO + 5'-deoxyadenosine + formate + L-methionine + 3 H(+) [RHEA:24840]
Member: thiazole synthase (EC 2.8.1.10). Genes: thiG (D1O30_01950, A0A3M9XJX8)
  [ThiS sulfur-carrier protein]-C-terminal-Gly-aminoethanethioate + 2-iminoacetate + 1-deoxy-D-xylulose 5-phosphate = [ThiS sulfur-carrier protein]-C-terminal Gly-Gly + 2-[(2R,5Z)-2-carboxy-4-methylthiazol-5(2H)-ylidene]ethyl phosphate + 2 H2O + H(+) [RHEA:26297]
Other members. Genes: thiD (D1O30_10600, A0A3M9XPN0)
